Organism: Sakesphorus luctuosus. Proteins placed by automatic annotation (unreviewed entries).

Member: glycogen(starch) synthase (EC 2.4.1.11). Genes: Gys2 (SAKLUC_R05151, A0A7K8YKC5)
  [(1->4)-alpha-D-glucosyl](n) + UDP-alpha-D-glucose = [(1->4)-alpha-D-glucosyl](n+1) + UDP + H(+) [RHEA:18549]
Member: UTP--glucose-1-phosphate uridylyltransferase (EC 2.7.7.9). Genes: Ugp2 (SAKLUC_R05019, A0A7K8YLN9)
  alpha-D-glucose 1-phosphate + UTP + H(+) = UDP-alpha-D-glucose + diphosphate [RHEA:19889]

Pathway: glycogen biosynthesis (glycan biosynthesis) in Sakesphorus luctuosus.
